A KEGG organism pathway
Organism: Draconibacterium halophilum (Prokaryotes > Bacteria > Bacteroidota > Draconibacterium)
Genes are placed on KEGG's reference pathway by orthology. The organism may not use every step.
Only part of this genome's gene assignments is listed here.

[Reaction sequence 1]
Step 1: Carbamoyl phosphate + L-Ornithine => L-Citrulline. Carbamoyl phosphate + L-Ornithine <=> Orthophosphate + L-Citrulline (R01398, EC 2.1.3.3). Catalysed by ornithine carbamoyltransferase: argF (G0Q07_12630).
Step 2: L-Citrulline + L-Aspartate => N-(L-Arginino)succinate. ATP + L-Citrulline + L-Aspartate <=> AMP + Diphosphate + N-(L-Arginino)succinate (R01954, EC 6.3.4.5). Catalysed by argininosuccinate synthase: G0Q07_18935.
Step 3: N-(L-Arginino)succinate => L-Arginine + Fumarate. N-(L-Arginino)succinate <=> Fumarate + L-Arginine (R01086, EC 4.3.2.1). Catalysed by argininosuccinate lyase: argH (G0Q07_19045).

[Reaction sequence 2 (genes listed for only part of it)]
Step 1: Ammonia => L-Glutamine. ATP + L-Glutamate + Ammonia <=> ADP + Orthophosphate + L-Glutamine (R00253, EC 6.3.1.2). Catalysed by glutamine synthetase: G0Q07_05770, G0Q07_05790, G0Q07_05795.
Step 2: L-Glutamine => Carbamoyl phosphate. 2 ATP + L-Glutamine + HCO3- + H2O <=> 2 ADP + Orthophosphate + L-Glutamate + Carbamoyl phosphate (R00575, EC 6.3.5.5). Catalysed by carbamoyl-phosphate synthase large subunit: carB (G0Q07_18915); carbamoyl-phosphate synthase small subunit: carA (G0Q07_18920).
Step 3: Carbamoyl phosphate => L-Citrulline. Reaction R01398 (argF), as in step 1 of reaction sequence 1.
Step 4: L-Citrulline => N-(L-Arginino)succinate. Reaction R01954 (G0Q07_18935), as in step 2 of reaction sequence 1.
Step 5: N-(L-Arginino)succinate => L-Arginine. Reaction R01086 (argH), as in step 3 of reaction sequence 1.
Step 6: L-Arginine => CO2 + Ammonia. Reaction R13308.

[Further reactions]
N-Acetyl-L-glutamate => N-Acetyl-L-glutamate 5-phosphate. ATP + N-Acetyl-L-glutamate <=> ADP + N-Acetyl-L-glutamate 5-phosphate (R02649, EC 2.7.2.8). Catalysed by acetylglutamate kinase: argB (G0Q07_08880).
N-Acetyl-L-citrulline => L-Citrulline. N-Acetyl-L-citrulline + H2O <=> Acetate + L-Citrulline (R09107, EC 3.5.1.16). Catalysed by acetylornithine deacetylase: G0Q07_13795.
N-Acetylornithine => L-Ornithine. N-Acetylornithine + H2O <=> Acetate + L-Ornithine (R00669, EC 3.5.1.16). Catalysed by acetylornithine deacetylase: G0Q07_13795.
L-Glutamate <=> Ammonia. L-Glutamate + NADP+ + H2O <=> 2-Oxoglutarate + Ammonia + NADPH + H+ (R00248, EC 1.4.1.4). Catalysed by glutamate dehydrogenase (NADP+): gdhA (G0Q07_17985), gdhA (G0Q07_18375).
L-Glutamine => Ammonia. L-Glutamine + H2O <=> L-Glutamate + Ammonia (R00256, EC 6.3.5.5). Catalysed by carbamoyl-phosphate synthase large subunit: carB; carbamoyl-phosphate synthase small subunit: carA.
2-Oxoglutarate => L-Glutamate. L-Aspartate + 2-Oxoglutarate <=> Oxaloacetate + L-Glutamate (R00355, EC 2.6.1.1). Catalysed by aspartate aminotransferase: G0Q07_03895.

This pathway is Arginine biosynthesis - Draconibacterium halophilum.
KEGG pathway drc00220
Class: Metabolism > Amino acid metabolism

[Modules complete in this genome]
Arginine biosynthesis, ornithine => arginine (M00844)
